Organism: Sulfuriferula nivalis. Proteins placed by automatic annotation (unreviewed entries).

Sub-pathway: L-homocysteine from S-adenosyl-L-homocysteine
Step 1 of 1: adenosylhomocysteinase (EC 3.13.2.1). Genes: acyH (SFSGTM_00340, A0A809RCE2)
  S-adenosyl-L-homocysteine + H2O = L-homocysteine + adenosine [RHEA:21708]

Pathway: L-homocysteine biosynthesis (amino-acid biosynthesis) in Sulfuriferula nivalis.
